L-isoleucine biosynthesis in Saccharopolyspora terrae

Class: Amino-acid biosynthesis. Proteins placed by automatic annotation (unreviewed entries).

Sub-pathway: 2-oxobutanoate from L-threonine
Step 1 of 1: threonine ammonia-lyase (EC 4.3.1.19). Genes: ilvA (E1181_08585, A0A4R4VZ25)
  L-threonine = 2-oxobutanoate + NH4(+) [RHEA:22108]

Sub-pathway: 2-oxobutanoate from pyruvate
Step 1 of 3: (R)-citramalate synthase (EC 2.3.3.21). Genes: E1181_19410 (A0A4V2YAJ0)
  pyruvate + acetyl-CoA + H2O = (3R)-citramalate + CoA + H(+) [RHEA:19045]

Sub-pathway: L-isoleucine from 2-oxobutanoate
Step 1 of 4: acetolactate synthase (EC 2.2.1.6). Genes: ilvN (E1181_19385, A0A4R4VG63), E1181_19380 (A0A4R4VUA8)
  2 pyruvate + H(+) = (2S)-2-acetolactate + CO2 [RHEA:25249]
Step 2 of 4: ketol-acid reductoisomerase (NADP(+)) (EC 1.1.1.86); ketol-acid reductoisomerase [NAD(P)(+)] (EC 1.1.1.383). Genes: ilvC (E1181_19390, A0A4R4VEV5)
  (2R)-2,3-dihydroxy-3-methylbutanoate + NADP(+) = (2S)-2-acetolactate + NADPH + H(+) [RHEA:22068]
  (2R,3R)-2,3-dihydroxy-3-methylpentanoate + NADP(+) = (S)-2-ethyl-2-hydroxy-3-oxobutanoate + NADPH + H(+) [RHEA:13493]
Step 3 of 4: dihydroxy-acid dehydratase (EC 4.2.1.9). Genes: ilvD (E1181_19370, A0A4R4VEB4)
  (2R)-2,3-dihydroxy-3-methylbutanoate = 3-methyl-2-oxobutanoate + H2O [RHEA:24809]
  (2R,3R)-2,3-dihydroxy-3-methylpentanoate = (S)-3-methyl-2-oxopentanoate + H2O [RHEA:27694]
Step 3 of 4: dihydroxy-acid dehydratase (EC 4.2.1.9). Genes: ilvD (E1181_09150, A0A4R4VPD2)
  (2R,3R)-2,3-dihydroxy-3-methylpentanoate = (S)-3-methyl-2-oxopentanoate + H2O [RHEA:27694]
  (2R)-2,3-dihydroxy-3-methylbutanoate = 3-methyl-2-oxobutanoate + H2O [RHEA:24809]
Step 4 of 4: branched-chain-amino-acid transaminase (EC 2.6.1.42). Genes: E1181_04040 (A0A4V2YBV4)
  L-leucine + 2-oxoglutarate = 4-methyl-2-oxopentanoate + L-glutamate [RHEA:18321]
  L-valine + 2-oxoglutarate = 3-methyl-2-oxobutanoate + L-glutamate [RHEA:24813]
  L-isoleucine + 2-oxoglutarate = (S)-3-methyl-2-oxopentanoate + L-glutamate [RHEA:24801]

Not placed at a step:
Other members. Genes: E1181_11880 (A0A4R4W1C2)
